Oxidative Phosphorylation in Paenibacillus yonginensis DCY84
Subsystem of EMBL GEMs Paenibacillus yonginensis DCY84, a genome-scale metabolic model of Paenibacillus yonginensis DCY84. It holds 13 reactions and 24 genes.
The model file names no subsystems; reactions are grouped by the subsystem or pathway that their identifiers have in BiGG, VMH, KEGG or MetaCyc, so a group may be only a fragment of its pathway.

1. Cytochrome oxidase bo3 (ubiquinol-8: 4 protons) (periplasm)
   4 H+ [cytosol] + 0.5 O2 [cytosol] + Ubiquinol-8 [cytosol] -> H2O [cytosol] + Ubiquinone-8 [cytosol] + 4 H+ [periplasm]
   Genes: WP_068693650.1 and WP_068693652.1 and WP_068693654.1 and WP_068693656.1

2. Glycerol-3-phosphate dehydrogenase (ubiquinone-8)
   Glycerol 3-phosphate + Ubiquinone-8 -> Dihydroxyacetone phosphate + Ubiquinol-8  (cytosol)
   Genes: WP_068700963.1

3. Glycerol-3-phosphate dehydrogenase (menaquinone-8)
   Glycerol 3-phosphate + Menaquinone 8 -> Dihydroxyacetone phosphate + Menaquinol 8  (cytosol)
   Genes: WP_068700963.1

4. NADH dehydrogenase (menaquinone-8 & 0 protons)
   H+ + Menaquinone 8 + NADH -> Menaquinol 8 + NAD+  (cytosol)
   Genes: WP_068699599.1

5. NADPH Quinone Reductase (Ubiquinone-8)
   H+ + NADPH + Ubiquinone-8 -> NADP+ + Ubiquinol-8  (cytosol)
   Genes: WP_068700769.1

6. NADPH Quinone Reductase (Menaquinone-8)
   H+ + Menaquinone 8 + NADPH -> Menaquinol 8 + NADP+  (cytosol)
   Genes: WP_068699599.1

7. Nitrite Reductase (NADH), EC 1.7.1.4
   5 H+ + 3 NADH + Nitrite -> 2 H2O + 3 NAD+ + Ammonium  (cytosol)
   Genes: WP_068694070.1 and WP_068695599.1

8. Pyruvate oxidase
   H2O + Pyruvate + Ubiquinone-8 -> Acetate + CO2 + Ubiquinol-8  (cytosol)
   Genes: WP_068694823.1

9. QRr
   H+ + NADPH + Ubiquinone -> NADP+ + Ubiquinol  (cytosol)
   Genes: WP_068700769.1

10. Succinate dehyrdogenase
   FADH2 + Ubiquinone-8 -> FAD + Ubiquinol-8  (cytosol)
   Genes: WP_068697429.1 and WP_068697430.1 and WP_068697432.1

11. Thioredoxin reductase (NADPH), EC 1.8.1.9
   H+ + NADPH + Oxidized thioredoxin -> NADP+ + Reduced thioredoxin  (cytosol)
   Genes: WP_068694459.1 or WP_068694750.1 or WP_068694877.1 or WP_068695515.1 or WP_068697472.1 or WP_068697933.1 or WP_068698775.1 or WP_068699551.1 or WP_068700227.1 or (WP_068694459.1 and WP_068694877.1) or (WP_068694877.1 and WP_068697460.1) or (WP_068697460.1 and WP_068697933.1) or (WP_068697460.1 and WP_068698775.1) or (WP_068697511.1 and WP_068697933.1)

12. Glycerol-3-phosphate dehydrogenase (demethylmenaquinone-8), EC 1.1.99.5
   2-Demethylmenaquinone 8 + Glycerol 3-phosphate -> 2-Demethylmenaquinol 8 + Dihydroxyacetone phosphate  (cytosol)
   Genes: WP_068700963.1

13. Trimethylamine N-oxide reductase (demethylmenaquinol 8)
   2-Demethylmenaquinol 8 [cytosol] + H+ [extracellular space] + Trimethylamine N-oxide [extracellular space] -> 2-Demethylmenaquinone 8 [cytosol] + H2O [extracellular space] + Trimethylamine [extracellular space]